Organism: Quercus lobata
Source: MapMan bin assignment (PLAZA 5.0)

Genes assigned to this bin (1):
- NFD3 (Ribosomal L18p/L5e family protein)

MapMan bin: Protein biosynthesis > organelle machinery > mitochondrial ribosome > small ribosomal subunit proteome > component mtRPS11
Identifier: 17.7.1.2.9
Parent bin: Protein biosynthesis > organelle machinery > mitochondrial ribosome > small ribosomal subunit proteome
